A KEGG organism pathway
Organism: Pteropus vampyrus (large flying fox) (Eukaryotes > Animals > Mammals > Chiroptera)
Derived from the reference map by orthology, which does not show that the pathway is active here.

## Interactions and regulation (reference wiring, genes placed by orthology)
  Key: -> activation, -| inhibition, => induced expression, =| repressed expression, --- binding, -+- dissociation, ..> indirect effect, -/- lost interaction, ... state change.
  SP1 --- ZBTB17
  CEBPA => PER2
  LYL1 --- TCF3
  SPI1 => CD14; ITGAM; 105309973 [FCGR1A]
  RXRA/RXRB/RXRG --- PPARG
  SIN3A --- NCOR1
  NFKBIZ --- NFKB1/RELA

## Genes
  HPGD (105292150): 15-hydroxyprostaglandin dehydrogenase [NAD(+)] [K00069; EC 1.1.1.141]
  FUT8 (105308330): alpha-(1,6)-fucosyltransferase isoform X1 [K00717; EC 2.4.1.68]
  PLAT (105300517): tissue-type plasminogen activator [K01343; EC 3.4.21.68]
  PLAU (105288867): urokinase-type plasminogen activator [K01348; EC 3.4.21.73]
  105302752: granzyme B-like [K01353; EC 3.4.21.79]
  105302756: mast cell protease 3-like [K01353; EC 3.4.21.79]
  105297467: LOW QUALITY PROTEIN: stromelysin-1 [K01394; EC 3.4.24.17]
  MMP9 (105298192): matrix metalloproteinase-9 [K01403; EC 3.4.24.35]
  WNT16 (105290156): protein Wnt-16 [K01558]
  BAX (105301762): apoptosis regulator BAX isoform X1 [K02159]
  CDK9 (105294836): cyclin-dependent kinase 9 isoform X1 [K02211; EC 2.7.11.22, 2.7.11.23]
  NFKB1 (105293029): nuclear factor NF-kappa-B p105 subunit isoform X1 [K02580]
  NGFR (105295432): tumor necrosis factor receptor superfamily member 16 [K02583]
  PER2 (105305112): period circadian protein homolog 2 [K02633]
  CD40 (105298191): tumor necrosis factor receptor superfamily member 5 isoform X1 [K03160]
  TRAF1 (105292663): TNF receptor-associated factor 1 [K03172]
  NTRK1 (105296416): high affinity nerve growth factor receptor [K03176; EC 2.7.10.1]
  ETV7 (105288377): transcription factor ETV7 isoform X1 [K03211]
  ETV6 (105302801): transcription factor ETV6 isoform X1 [K03211]
  POLK (105302177): DNA polymerase kappa isoform X1 [K03511; EC 2.7.7.7]
  PDGFA (105294593): platelet-derived growth factor subunit A [K04359]
  ELK4 (105300663): ETS domain-containing protein Elk-4 [K04376]
  MYC (105292561): myc proto-oncogene protein [K04377]
  IL1R2 (105298726): interleukin-1 receptor type 2 isoform X1 [K04387]
  TGFBR2 (105292451): TGF-beta receptor type-2 isoform X1 [K04388; EC 2.7.11.30]
  CD14 (105306974): monocyte differentiation antigen CD14 [K04391]
  GADD45A (105295887): growth arrest and DNA damage-inducible protein GADD45 alpha [K04402]
  GADD45G (105300252): growth arrest and DNA damage-inducible protein GADD45 gamma [K04402]
  GADD45B (105300424): growth arrest and DNA damage-inducible protein GADD45 beta [K04402]
  TP53 (105291226): cellular tumor antigen p53 isoform X1 [K04451]
  DDIT3 (105307377): DNA damage-inducible transcript 3 protein isoform X1 [K04452]
  MAX (105308374): protein max isoform X1 [K04453]
  MEF2C (105303959): myocyte-specific enhancer factor 2C isoform X1 [K04454]
  BCL2L1 (105305503): bcl-2-like protein 1 isoform X1 [K04570]
  NCOR1 (105291301): nuclear receptor corepressor 1 isoform X3 [K04650]
  SMAD1 (105291557): mothers against decapentaplegic homolog 1 [K04676]
  SP1 (105302655): transcription factor Sp1 isoform X1 [K04684]
  ATM (105297463): serine-protein kinase ATM isoform X1 [K04728; EC 2.7.11.1]
  RELA (105297999): transcription factor p65 [K04735]
  105293643: interleukin 3 [K04736]
  IL2RB (105311493): interleukin-2 receptor subunit beta isoform X1 [K05069]
  IGF1R (105290270): insulin-like growth factor 1 receptor [K05087; EC 2.7.10.1]
  CSF1R (105299435): macrophage colony-stimulating factor 1 receptor [K05090; EC 2.7.10.1]
  FLT3 (105292132): receptor-type tyrosine-protein kinase FLT3 [K05092; EC 2.7.10.1]
  FLT1 (105292131): vascular endothelial growth factor receptor 1 [K05096; EC 2.7.10.1]
  105307777: vascular endothelial growth factor receptor kdr-like [K05096; EC 2.7.10.1]
  MET (105300269): hepatocyte growth factor receptor isoform X1 [K05099; EC 2.7.10.1]
  GRIA3 (105304244): glutamate receptor 3 isoform X1 [K05199]
  IL6 (105293152): interleukin-6 isoform X2 [K05405]
  CD86 (105288864): T-lymphocyte activation antigen CD86 [K05413]
  CSF2 (105293539): granulocyte-macrophage colony-stimulating factor [K05427]
  IGF1 (105310714): insulin-like growth factor I isoform X3 [K05459]
  PTK2 (105307748): focal adhesion kinase 1 [K05725; EC 2.7.10.2]
  PTCRA (105288451): pre T-cell antigen receptor alpha [K06056]
  HDAC1 (105290575): histone deacetylase 1 [K06067; EC 3.5.1.98]
  HDAC2 (105295257): histone deacetylase 2 [K06067; EC 3.5.1.98]
  ITGAM (105304501): integrin alpha-M isoform X1 [K06461]
  105309973: high affinity immunoglobulin gamma Fc receptor I-like isoform X1 [K06498]
  PROM1 (105295970): prominin-1 [K06532]
  TSPAN7 (105308483): tetraspanin-7 [K06571]
  ITGB7 (105302663): integrin beta-7 [K06590]
  CDKN2C (105297173): cyclin-dependent kinase 4 inhibitor C [K06622]
  CDKN1B (105302792): cyclin-dependent kinase inhibitor 1B [K06624]
  CDKN1A (105288383): cyclin-dependent kinase inhibitor 1 [K06625]
  CCNA1 (105293290): cyclin-A1 [K06627]
  CCNA2 (105302217): cyclin-A2 [K06627]
  MDM2 (105301329): E3 ubiquitin-protein ligase Mdm2 [K06643; EC 2.3.2.27]
  FOXO1 (105298901): forkhead box protein O1 [K07201]
  HHEX (105293077): hematopoietically-expressed homeobox protein HHEX [K08024]
  RUNX1 (105295829): runt-related transcription factor 1 isoform X1 [K08367]
  RXRA (105302941): retinoic acid receptor RXR-alpha [K08524]
  RXRB (105300975): retinoic acid receptor RXR-beta isoform X1 [K08525]
  RXRG (105307139): retinoic acid receptor RXR-gamma [K08526]
  RARA (105307523): retinoic acid receptor alpha isoform X1 [K08527]
  PPARG (105299024): peroxisome proliferator-activated receptor gamma isoform X1 [K08530]
  NR4A3 (105296249): nuclear receptor subfamily 4 group A member 3 [K08559]
  CDK14 (105294574): cyclin-dependent kinase 14 isoform X1 [K08821; EC 2.7.11.22]
  BMP2K (105292429): BMP-2-inducible protein kinase isoform X1 [K08854; EC 2.7.11.1]
  MAF (105289869): transcription factor Maf [K09035]
  ATF1 (105297564): cyclic AMP-dependent transcription factor ATF-1 isoform X1 [K09053]
  CEBPA (105299891): CCAAT/enhancer-binding protein alpha [K09055]
  TCF3 (105302256): transcription factor E2-alpha [K09063]
  TFE3 (105309997): transcription factor E3 isoform X1 [K09105]
  MYCN (105289794): LOW QUALITY PROTEIN: N-myc proto-oncogene protein [K09109]
  KMT2A (105310196): histone-lysine N-methyltransferase 2A isoform X1 [K09186; EC 2.1.1.354]
  WT1 (105293703): Wilms tumor protein isoform X1 [K09234]
  REL (105294641): proto-oncogene c-Rel isoform X1 [K09254]
  RUNX2 (105288506): runt-related transcription factor 2 isoform X1 [K09278]
  HMGA2 (105301202): high mobility group protein HMGI-C isoform X1 [K09283]
  PAX8 (105303986): paired box protein Pax-8 isoform X2 [K09293]
  ZEB1 (105298312): zinc finger E-box-binding homeobox 1 isoform X1 [K09299]
  TLX1 (105304640): T-cell leukemia homeobox protein 1 [K09340]
  PBX1 (105306027): pre-B-cell leukemia transcription factor 1 isoform X1 [K09355]
  PAX3 (105291101): paired box protein Pax-3 [K09381]
  PAX7 (105305256): paired box protein Pax-7 [K09381]
  PAX5 (105296223): paired box protein Pax-5 [K09383]
  ETV1 (105293976): ETS translocation variant 1 isoform X2 [K09431]
  ERG (105305241): transcriptional regulator ERG [K09435]
  FLI1 (105306045): Friend leukemia integration 1 transcription factor [K09436]
  FEV (105291112): protein FEV [K09437]
  SPI1 (105290035): transcription factor PU.1 [K09438]
  MITF (105291003): microphthalmia-associated transcription factor isoform X1 [K09455]
  TMPRSS2 (105300585): transmembrane protease serine 2 [K09633; EC 3.4.21.122]
  CXCL8 (105292339): interleukin-8 [K10030]
  CEBPB (105311247): CCAAT/enhancer-binding protein beta [K10048]
  CEBPE (105300535): CCAAT/enhancer-binding protein epsilon [K10051]
  RUNX1T1 (105308420): protein CBFA2T1 isoform X1 [K10053]
  PML (105306822): protein PML isoform X3 [K10054; EC 2.3.2.-]
  ZBTB16 (105295619): zinc finger and BTB domain-containing protein 16 [K10055]
  JUP (105306315): junction plakoglobin isoform X3 [K10056]
  105308301: insulin-like growth factor-binding protein 3 [K10138]
  105311774: insulin-like growth factor-binding protein 3 [K10138]
  DDB2 (105290030): DNA damage-binding protein 2 isoform X1 [K10140]
  CCND2 (105293261): G1/S-specific cyclin-D2 [K10151]
  ZBTB17 (105294340): zinc finger and BTB domain-containing protein 17 isoform X1 [K10500]
  MPO (105302124): myeloperoxidase [K10789; EC 1.11.2.2]
  105291893: histone H3.3-like [K11253]
  105292582: histone H3.3 [K11253]
  105293361: histone H3.3 [K11253]
  105296310: histone H3.1 [K11253]
  105296402: histone H3.1 [K11253]
  H3-4 (105299948): histone H3.1 [K11253]
  105307067: histone H3.3-like [K11253]
  105309976: histone H3 [K11253]
  NSD2 (105301857): LOW QUALITY PROTEIN: histone-lysine N-methyltransferase NSD2 [K11424; EC 2.1.1.357]
  DOT1L (105300457): histone-lysine N-methyltransferase, H3 lysine-79 specific [K11427; EC 2.1.1.360]
  KDM6A (105305439): lysine-specific demethylase 6A isoform X1 [K11447; EC 1.14.11.68]
  JMJD1C (105298816): jumonji domain-containing protein 1C [K11449; EC 1.14.11.-]
  BMI1 (105294927): polycomb complex protein BMI-1 [K11459]
  SIN3A (105306854): paired amphipathic helix protein Sin3a [K11644]
  DDX5 (105297712): probable ATP-dependent RNA helicase DDX5 [K12823; EC 5.6.2.7]
  FUS (105304505): RNA-binding protein FUS isoform X1 [K13098]
  PRCC (105296334): proline-rich protein PRCC [K13105]
  EWSR1 (105300934): RNA-binding protein EWS [K13209]
  105301000: bcl-2 homologous antagonist/killer [K14021]
  111728746: bcl-2 homologous antagonist/killer-like [K14021]
  NFKBIZ (105310215): NF-kappa-B inhibitor zeta isoform X1 [K14242]
  TAF15 (105304976): TATA-binding protein-associated factor 2N isoform X1 [K14651]
  MEN1 (105297861): menin isoform X2 [K14970]
  AFF1 (105289580): AF4/FMR2 family member 1 [K15184]
  MLLT3 (105295599): YEATS domain-containing protein 1/3 [K15187]
  MLLT1 (105301074): YEATS domain-containing protein 1/3 [K15187]
  CCNT2 (105288347): cyclin T [K15188]
  CCNT1 (105297515): cyclin T [K15188]
  SLC45A3 (105300662): solute carrier family 45 member 3 [K15379]
  ARNT2 (105301628): aryl hydrocarbon receptor nuclear translocator 2 isoform X7 [K15589]
  ETV4 (105303510): ETS translocation variant 4 isoform X1 [K15592]
  ETV5 (105306821): ETS translocation variant 5 [K15593]
  LYL1 (105307180): protein lyl-1 [K15604]
  KLF3 (105295825): Krueppel-like factor 3 isoform X1 [K15605]
  TLX3 (105299296): T-cell leukemia homeobox protein 3 [K15607]
  PBX3 (105294853): pre-B-cell leukemia transcription factor 3 isoform X1 [K15610]
  LMO2 (105289966): rhombotin-2 [K15612]
  MEIS1 (105295787): homeobox protein Meis1 isoform X1 [K15613]
  SIX1 (105308751): homeobox protein SIX1 [K15614]
  SIX4 (105308739): homeobox protein SIX4 isoform X1 [K15615]
  EYA1 (105296706): eyes absent homolog 1 [K15616; EC 3.1.3.48]
  LDB1 (105304653): LIM domain-binding protein 1 [K15617]
  BCL6 (105306632): B-cell lymphoma 6 protein isoform X1 [K15618]
  SPINT1 (105288645): kunitz-type protease inhibitor 1 [K15619]
  BAIAP3 (105303294): BAI1-associated protein 3 [K15621]
  MLF1 (105305126): myeloid leukemia factor 1 [K15622]
  SS18 (105292263): protein SSXT isoform X1 [K15623]
  SS18L1 (105307467): calcium-responsive transactivator isoform X1 [K15623]
  105305480: protein SSX [K15624]
  NUPR1 (105304572): nuclear protein 1 [K15626]
  BIRC3 (105298277): baculoviral IAP repeat-containing protein 3 [K16060]
  BIRC2 (105298278): baculoviral IAP repeat-containing protein 2 [K16060]
  HOXA10 (105293178): homeobox protein Hox-A10 isoform X1 [K17443]
  ID2 (105295433): DNA-binding protein inhibitor ID-2 [K17693]
  DUSP6 (105293229): dual specificity protein phosphatase 6 [K21946; EC 3.1.3.16, 3.1.3.48]
  HOXA9 (105293180): homeobox protein Hox-A9 [K21950]
  HOXA11 (105293181): homeobox protein Hox-A11 [K21951]
  BCL11B (105302298): B-cell lymphoma/leukemia 11B [K22046]

The pathway described above: Transcriptional misregulation in cancer - Pteropus vampyrus (large flying fox)
KEGG pathway pvp05202
Class: Human Diseases > Cancer: overview
